D-Glutamine and D-glutamate metabolism in Tsukamurella asaccharolytica
Subsystem of 2592067.3 (emmamglass/ProbioticsAndWomensHealth), a genome-scale metabolic model of Tsukamurella asaccharolytica. It holds 4 reactions and 4 genes.
The model file names no subsystems; reactions are grouped by the subsystem or pathway that their identifiers have in BiGG, VMH, KEGG or MetaCyc, so a group may be only a fragment of its pathway.
The model names genes by KEGG entries, such as tsm:ASU32_01060. These are probably homologs, not this organism's own genes.

1. Glutamate Racemase (rxn00193_c), EC 5.1.1.3
   L-Glutamate <-> D-Glutamate  (cytosol)
   Genes: tsm:ASU32_01060

2. UDP-N-acetylmuramoyl-L-alanine:D-glutamate ligase(ADP-forming) (rxn02008_c), EC 6.3.2.9
   UDP-N-acetylmuramoyl-L-alanine + ATP + D-Glutamate -> UDP-N-acetylmuramoyl-L-alanyl-D-glutamate + ADP + Phosphate + H+  (cytosol)
   Genes: tsm:ASU32_14545

3. D-Glutamine amidohydrolase (rxn01153_c), EC 3.5.1.2, 3.5.1.35, 3.5.1.38
   D-Glutamine + H2O -> NH3 + D-Glutamate  (cytosol)
   Genes: tsm:ASU32_02410

4. UDP-N-acetylmuramate:L-alanine ligase (ADP-forming) (rxn02286_c), EC 6.3.2.8
   ATP + L-Alanine + UDP-MurNAc -> ADP + Phosphate + H+ + UDP-N-acetylmuramoyl-L-alanine  (cytosol)
   Genes: tsm:ASU32_14530

Genes: tsm:ASU32_01060, tsm:ASU32_14545, tsm:ASU32_02410, tsm:ASU32_14530